Serine biosynthesis in Kyrpidia tusciae DSM 2912

Genome GCF_000092905.1 (Bacilli); 3 of 4 orthologous groups present.

- SerA, Phosphoglycerate dehydrogenase (COG0111; EC 1.1.1.95): BTUS_RS04660 (WP_013074959.1, 328 aa), BTUS_RS09020 (WP_013075791.1, 527 aa), BTUS_RS12980 (WP_013076528.1, 330 aa)
- SerC, Phosphoserine aminotransferase (COG1932; EC 2.6.1.52): BTUS_RS05070 (WP_013075035.1, 364 aa)
- GlyA, Glycine/serine hydroxymethyltransferase (COG0112; EC 2.1.2.1): BTUS_RS16125 (WP_013077131.1, 416 aa)
Not found in this genome: SerB (COG0560)
